Hopanoid biosynthesis in Streptomyces smaragdinus

Class: Secondary metabolite biosynthesis. Proteins placed by automatic annotation (unreviewed entries).

Other members. Genes: shc (SRB5_06260, A0A7K0CAS5)
